# Starch and sucrose metabolism - Clostridium saccharoperbutylacetonicum
KEGG pathway csr00500
Organism: Clostridium saccharoperbutylacetonicum (Prokaryotes > Bacteria > Clostridia > Clostridium)
Genes are placed on KEGG's reference pathway by orthology. The organism may not use every step.
Class: Metabolism > Carbohydrate metabolism

Glycogen biosynthesis, glucose-1P => glycogen/starch (module M00854, complete in this genome)
(1) D-Glucose 1-phosphate => UDP-glucose. UTP + D-Glucose 1-phosphate <=> Diphosphate + UDP-glucose (R00289, EC 2.7.7.9). Catalysed by UTP--glucose-1-phosphate uridylyltransferase: galU (Cspa_c12190), gtaB (Cspa_c53460).
(2) UDP-glucose => Amylose. Reaction R00292. No gene is listed for this step.
(3) From the substrate of step 1: D-Glucose 1-phosphate => ADP-glucose. ATP + D-Glucose 1-phosphate <=> Diphosphate + ADP-glucose (R00948, EC 2.7.7.27). Catalysed by glucose-1-phosphate adenylyltransferase: glgD1 (Cspa_c48240), glgC1 (Cspa_c48250), glgD2 (Cspa_c55780), glgC2 (Cspa_c55790).
(4) ADP-glucose => Amylose. ADP-glucose + Amylose <=> ADP + Amylose (R02421, EC 2.4.1.21). Catalysed by starch synthase: glgA (Cspa_c55820).
(5) Amylose <=> Starch (R02110, EC 2.4.1.18). Catalysed by 1,4-alpha-glucan branching enzyme: glgB (Cspa_c55830).

Glycogen degradation, glycogen => glucose-6P (module M00855, complete in this genome)
(1) Starch => D-Glucose 1-phosphate. Starch + Orthophosphate <=> Amylose + D-Glucose 1-phosphate (R02111, EC 2.4.1.1). Catalysed by glycogen phosphorylase: malP (Cspa_c03250), glgP1 (Cspa_c09810), glgP2 (Cspa_c55810); 4-alpha-glucanotransferase: malQ1 (Cspa_c02860), malQ2 (Cspa_c09800); pullulanase: pulA (Cspa_c16600).
(2) D-Glucose 1-phosphate <=> D-Glucose 6-phosphate (R08639, EC 5.4.2.2). Catalysed by phosphoglucomutase: pgcA (Cspa_c10680).

Further reactions
  D-Glucose 1-phosphate => CDP-glucose. CTP + D-Glucose 1-phosphate <=> Diphosphate + CDP-glucose (R00956, EC 2.7.7.33). Catalysed by glucose-1-phosphate cytidylyltransferase: rfbF (Cspa_c54150).
  D-Glucose => D-Glucose 6-phosphate. ATP + D-Glucose <=> ADP + D-Glucose 6-phosphate (R00299, EC 2.7.1.2). Catalysed by glucokinase: glcK1 (Cspa_c40960), glcK2 (Cspa_c43050), glcK3 (Cspa_c52690), glcK4 (Cspa_c55570).
  D-Glucose 6-phosphate <=> D-Fructose 6-phosphate (R00771, EC 5.3.1.9). Catalysed by glucose-6-phosphate isomerase: pgi (Cspa_c04520).
  alpha,alpha'-Trehalose 6-phosphate => D-Glucose + D-Glucose 6-phosphate. H2O + alpha,alpha'-Trehalose 6-phosphate <=> D-Glucose + D-Glucose 6-phosphate (R00837, EC 3.2.1.122, 3.2.1.93). Catalysed by trehalose-6-phosphate hydrolase: treA (Cspa_c24090); maltose-6'-phosphate glucosidase: malH1 (Cspa_c17520), malH2 (Cspa_c49620), Cspa_c50620.
  alpha,alpha-Trehalose => alpha,alpha'-Trehalose 6-phosphate. alpha,alpha-Trehalose + Protein N(pi)-phospho-L-histidine <=> alpha,alpha'-Trehalose 6-phosphate + Protein histidine (R02780, EC 2.7.1.201). Catalysed by sugar PTS system EIIA component: ptsG (Cspa_c17540), Cspa_c42550, gamP (Cspa_c50610), Cspa_c56510; trehalose PTS system EIIBC or EIIBCA component: treB (Cspa_c24080).
  Cellobiose => D-Glucose. Cellobiose + H2O <=> 2 D-Glucose (R00306, EC 3.2.1.21). Catalysed by beta-glucosidase: bglB (Cspa_c02700), bglX1 (Cspa_c43110), bgxA1 (Cspa_c43200), bglA5 (Cspa_c47760), bglX2 (Cspa_c48720), bgxA2 (Cspa_c53710), bglX3 (Cspa_c56420).
  Cellobiose => 6-Phospho-beta-D-glucosyl-(1,4)-D-glucose. Protein N(pi)-phospho-L-histidine + Cellobiose <=> Protein histidine + 6-Phospho-beta-D-glucosyl-(1,4)-D-glucose (R11172, EC 2.7.1.205). Catalysed by cellobiose PTS system EIIA component: licA1 (Cspa_c05270), Cspa_c09650, licA2 (Cspa_c17390), Cspa_c17620, licA3 (Cspa_c21160), Cspa_c29110, Cspa_c32660, Cspa_c43590, Cspa_c49160, Cspa_c53680, Cspa_c53780; cellobiose PTS system EIIB component: Cspa_c17400, Cspa_c17600, Cspa_c25280, Cspa_c29090, Cspa_c29100, celA3 (Cspa_c32650), Cspa_c43570, celA4 (Cspa_c47050), Cspa_c49150, Cspa_c53670, celA5 (Cspa_c53770); cellobiose PTS system EIIC component: Cspa_c09670, Cspa_c17410, Cspa_c17450, celB1 (Cspa_c17610), licC (Cspa_c29120), Cspa_c29920, celB3 (Cspa_c32680), Cspa_c43600, Cspa_c47040, Cspa_c48260, Cspa_c49140, Cspa_c53660, Cspa_c53760.
  6-Phospho-beta-D-glucosyl-(1,4)-D-glucose => D-Glucose 6-phosphate + D-Glucose. 6-Phospho-beta-D-glucosyl-(1,4)-D-glucose + H2O <=> D-Glucose + D-Glucose 6-phosphate (R00839, EC 3.2.1.86). Catalysed by 6-phospho-beta-glucosidase: Cspa_c53740; 6-phospho-beta-glucosidase: abgA1 (Cspa_c05930), bglH1 (Cspa_c09550), bglC1 (Cspa_c09660), Cspa_c10510, bglA1 (Cspa_c14550), bglA2 (Cspa_c17480), Cspa_c17630, bglH2 (Cspa_c22330), bglC2 (Cspa_c23350), ascB (Cspa_c23840), abgA2 (Cspa_c29170), Cspa_c29860, abgA3 (Cspa_c38060), gmuD (Cspa_c43580), bglA4 (Cspa_c47730), bglH3 (Cspa_c49290), bglH4 (Cspa_c49570), Cspa_c52680, Cspa_c53720, Cspa_c54920.
  Cellulose => Cellodextrin. Cellulose + H2O <=> Cellulose + Cellodextrin (R11307, EC 3.2.1.4). Catalysed by endoglucanase: engD2 (Cspa_c15090), celK1 (Cspa_c18590), Cspa_c18610, celB2 (Cspa_c18680), ced (Cspa_c21400).
  Cellodextrin => Cellobiose + D-Glucose. Cellodextrin + (n-2) H2O <=> (n-2) D-Glucose + Cellobiose (R02887, EC 3.2.1.21). Catalysed by beta-glucosidase: bglB, bglX1, bgxA1, bglA5, bglX2, bgxA2, bglX3.
  Cellodextrin <=> Cellobiose (R11308, EC 3.2.1.4). Catalysed by endoglucanase: engD2, celK1, Cspa_c18610, celB2, ced.
  Starch <=> Dextrin + Maltose (R02112, EC 3.2.1.1, 3.2.1.133). Catalysed by alpha-amylase: malS (Cspa_c32730); cyclomaltodextrinase / maltogenic alpha-amylase / neopullulanase: Cspa_c16590, Cspa_c51690, Cspa_c51720, amyB (Cspa_c55800).
  Maltose => D-Glucose. Maltose + H2O <=> 2 D-Glucose (R00028, EC 3.2.1.20). Catalysed by alpha-glucosidase: Cspa_c41650, Cspa_c48820, Cspa_c48840.
  Maltose => Maltose 6'-phosphate. Protein N(pi)-phospho-L-histidine + Maltose <=> Protein histidine + Maltose 6'-phosphate (R04111, EC 2.7.1.208). Catalysed by alpha-glucoside PTS system EIICB component: glvC1 (Cspa_c17510), glvC2 (Cspa_c49630), Cspa_c50630, malX (Cspa_c56490); sugar PTS system EIIA component: ptsG, Cspa_c42550, gamP, Cspa_c56510.
  Maltose 6'-phosphate => D-Glucose + D-Glucose 6-phosphate. H2O + Maltose 6'-phosphate <=> D-Glucose + D-Glucose 6-phosphate (R00838, EC 3.2.1.122). Catalysed by maltose-6'-phosphate glucosidase: malH1, malH2, Cspa_c50620.
  Maltose => D-Glucose + Amylose. Amylose + n D-Glucose <=> n Maltose (R05196, EC 2.4.1.25). Catalysed by 4-alpha-glucanotransferase: malQ1, malQ2.
  Dextrin => D-Glucose. Dextrin + H2O <=> D-Glucose + Dextrin (R01791, EC 3.2.1.10). Catalysed by oligo-1,6-glucosidase: malL1 (Cspa_c17490).
  Cyclomaltodextrin => Maltodextrin. Cyclomaltodextrin + H2O <=> Maltodextrin (R03122, EC 3.2.1.54). Catalysed by cyclomaltodextrinase / maltogenic alpha-amylase / neopullulanase: Cspa_c16590, Cspa_c51690, Cspa_c51720, amyB.
  Maltodextrin => Maltose. Maltodextrin + H2O <=> Maltose (R11262, EC 3.2.1.1, 3.2.1.133). Catalysed by alpha-amylase: malS; cyclomaltodextrinase / maltogenic alpha-amylase / neopullulanase: Cspa_c16590, Cspa_c51690, Cspa_c51720, amyB.
  Sucrose => D-Glucose + D-Fructose. Sucrose + H2O <=> D-Fructose + D-Glucose (R00801, EC 3.2.1.10, 3.2.1.20, 3.2.1.26). Catalysed by oligo-1,6-glucosidase: malL1; alpha-glucosidase: Cspa_c41650, Cspa_c48820, Cspa_c48840; beta-fructofuranosidase: Cspa_c56600.
  D-Fructose => D-Fructose 6-phosphate. ATP + D-Fructose <=> ADP + D-Fructose 6-phosphate (R00760, EC 2.7.1.4). Catalysed by fructokinase: Cspa_c17550, Cspa_c56590, Cspa_c57840.
  Sucrose => Sucrose 6-phosphate. Sucrose + Protein N(pi)-phospho-L-histidine <=> Sucrose 6-phosphate + Protein histidine (R00811, EC 2.7.1.211). Catalysed by sucrose PTS system EIIBCA or EIIBC component: sacP (Cspa_c56620).
  Sucrose 6-phosphate => D-Fructose + D-Glucose 6-phosphate. Sucrose 6-phosphate + H2O <=> D-Fructose + D-Glucose 6-phosphate (R03921, EC 3.2.1.26). Catalysed by beta-fructofuranosidase: Cspa_c56600.
  Isomaltose => D-Glucose. Isomaltose + H2O <=> alpha-D-Glucose + D-Glucose (R01718, EC 3.2.1.10). Catalysed by oligo-1,6-glucosidase: malL1.
  beta-D-Glucoside => D-Glucose. beta-D-Glucoside + H2O <=> D-Glucose + ROH (R03527, EC 3.2.1.21). Catalysed by beta-glucosidase: bglB, bglX1, bgxA1, bglA5, bglX2, bgxA2, bglX3.

Modules complete in this genome
  Glycogen degradation, glycogen => glucose-6P (M00855)
  Glycogen biosynthesis, glucose-1P => glycogen/starch (M00854)
